Polyamine metabolism > polyamine degradation > FAD-dependent polyamine oxidase activities > cytosolic polyamine oxidase (PAO1)
Acer truncatum, MapMan bin assignment (PLAZA 5.0)

Identifier: 8.5.2.1
Parent bin: Polyamine metabolism > polyamine degradation > FAD-dependent polyamine oxidase activities

Genes assigned to this bin (1):
- Atru.chr11.2582
